Organism: Lupinus albus
Source: MapMan bin assignment (PLAZA 5.0)

Genes assigned to this bin (1):
- Lalb_Chr03g0029561

MapMan bin: Cell cycle organisation > mitosis and meiosis > chromosome segregation > prospindle assembly factor (TPX2)
Identifier: 13.3.2.1
Parent bin: Cell cycle organisation > mitosis and meiosis > chromosome segregation
